Organism: Pseudideonella sakaiensis. Proteins placed by automatic annotation (unreviewed entries).

Other members. Genes: ISF6_0394 (A0A0K8P9Y7)

Pathway: urate degradation (purine metabolism) in Pseudideonella sakaiensis.
